Galactose metabolism - Clostridium sp. AWRP
KEGG pathway clos00052
Organism: Clostridium sp. AWRP (Prokaryotes > Bacteria > Clostridia > Clostridium)
Genes are placed on KEGG's reference pathway by orthology. The organism may not use every step.
Class: Metabolism > Carbohydrate metabolism

UDP-Galf biosynthesis, UDP-Glc => UDP-Galf (module M01004, complete in this genome)
(1) UDP-glucose <=> UDP-alpha-D-galactose (R00291, EC 5.1.3.2). Catalysed by UDP-glucose 4-epimerase: galE (DMR38_11200).
(2) UDP-alpha-D-galactose <=> UDP-alpha-D-galactofuranose (R00505, EC 5.4.99.9). Catalysed by UDP-galactopyranose mutase: glf (DMR38_16790).

Further reactions
  D-Galactose <=> alpha-D-Galactose (R10619, EC 5.1.3.3). Catalysed by aldose 1-epimerase: DMR38_00515.
  D-Tagatose 6-phosphate <=> D-Tagatose 1,6-bisphosphate. D-Tagatose 6-phosphate + ATP <=> D-Tagatose 1,6-bisphosphate + ADP (R03236, EC 2.7.1.11). Catalysed by 6-phosphofructokinase 1: pfkA (DMR38_01510), pfkA (DMR38_03265), pfkA (DMR38_13350).
  D-Tagatose 6-phosphate <=> D-Tagatose 1,6-bisphosphate. CTP + D-Tagatose 6-phosphate <=> CDP + D-Tagatose 1,6-bisphosphate (R03237, EC 2.7.1.11). Catalysed by 6-phosphofructokinase 1: pfkA.
  D-Tagatose 6-phosphate <=> D-Tagatose 1,6-bisphosphate. UTP + D-Tagatose 6-phosphate <=> UDP + D-Tagatose 1,6-bisphosphate (R03238, EC 2.7.1.11). Catalysed by 6-phosphofructokinase 1: pfkA.
  D-Tagatose 6-phosphate <=> D-Tagatose 1,6-bisphosphate. ITP + D-Tagatose 6-phosphate <=> IDP + D-Tagatose 1,6-bisphosphate (R03239, EC 2.7.1.11). Catalysed by 6-phosphofructokinase 1: pfkA.
  alpha-D-Glucose <=> alpha-D-Glucose 6-phosphate. ATP + alpha-D-Glucose <=> ADP + alpha-D-Glucose 6-phosphate (R01786, EC 2.7.1.2). Catalysed by glucokinase: DMR38_10645.
  D-Glucose 1-phosphate <=> UDP-glucose. UTP + D-Glucose 1-phosphate <=> Diphosphate + UDP-glucose (R00289, EC 2.7.7.9). Catalysed by UTP--glucose-1-phosphate uridylyltransferase: galU (DMR38_17135).
  D-Glucose 1-phosphate <=> alpha-D-Glucose 6-phosphate (R00959, EC 5.4.2.2). Catalysed by phosphoglucomutase: DMR38_17145.

Modules complete in this genome
  UDP-Galf biosynthesis, UDP-Glc => UDP-Galf (M01004)
